Heme synthesis in Brachyspira aalborgi PC5538III lc
Subsystem of AGORA2 Brachyspira aalborgi PC5538III lc, a genome-scale metabolic model of Brachyspira aalborgi PC5538III lc, version 2.01. It holds 7 reactions and 4 genes.

- 2 5-Amino-4-oxopentanoate => 2 H2O + H+ + Porphobilinogen in the cytosol. Porphobilinogen Synthase (EC 4.2.1.24), encoded by Brachyspira_aalborgi_PC5538III_lc__.RAST.CDS.667.
- H2O + 4 Porphobilinogen => Hydroxymethylbilane + 4 Ammonium in the cytosol. Hydroxymethylbilane Synthase (EC 2.5.1.61, 4.3.1.8), encoded by Brachyspira_aalborgi_PC5538III_lc__.RAST.CDS.651.
- Hydroxymethylbilane => H2O + Uroporphyrinogen III in the cytosol. Uroporphyrinogen-Iii Synthase (EC 4.2.1.75), encoded by Brachyspira_aalborgi_PC5538III_lc__.RAST.CDS.668.
- 4 H+ + Uroporphyrinogen III => 4 CO2 + Coproporphyrinogen III in the cytosol. Uroporphyrinogen Decarboxylase (Uroporphyrinogen Iii) (EC 4.1.1.37), no gene assigned.
- Coproporphyrinogen III + 2 H+ + O2 => 2 CO2 + 2 H2O + Protoporphyrinogen IX in the cytosol. Coproporphyrinogen Oxidase (O2 Required) (EC 1.3.3.3), encoded by Brachyspira_aalborgi_PC5538III_lc__.RAST.CDS.1279.
- 3 O2 + 2 Protoporphyrinogen IX => 6 H2O + 2 Protoporphyrin in the cytosol. protoporphyrin hydrolase (EC 1.3.3.4), no gene assigned.
- Fe2+ + Protoporphyrin => 2 H+ + Protoheme in the cytosol. Ferrochelatase, Cytosol, no gene assigned.

Genes: Brachyspira_aalborgi_PC5538III_lc__.RAST.CDS.1279, Brachyspira_aalborgi_PC5538III_lc__.RAST.CDS.651, Brachyspira_aalborgi_PC5538III_lc__.RAST.CDS.667, Brachyspira_aalborgi_PC5538III_lc__.RAST.CDS.668